One subsystem of phaeogem Fistulifera solaris, a genome-scale metabolic model of Fistulifera solaris: 5 reactions and 51 genes.

- glutathione + RX → a glutathione-S-conjugate + Halide in the cytosol. glutathione S-transferase, encoded by (FisN_15Lh187 and FisN_15Hh187) or (FisN_12Hu180) or (FisN_10Lu348) or (FisN_5Hu383) or (FisN_25Hh048 and FisN_25Lh048) or (FisN_2Hh229 and FisN_2Lh229) or (FisN_4Hh231 and FisN_4Lh231) or (FisN_13Hh207 and FisN_13Lh207) or (FisN_1Lh348 and FisN_1Hh348) or (FisN_3Lh066 and FisN_3Hh066) or (FisN_23Hh031 and FisN_23Lh031) or (FisN_11Lh214 and FisN_3Hh316 and FisN_11Hh214 and FisN_3Lh316) or (FisN_20Hh101 and FisN_20Lh101) or (FisN_7Lh174 and FisN_7Hh174) or (FisN_14Hh163 and FisN_14Lh163) or (FisN_1Hh031 and FisN_1Lh031 and FisN_1Lu035) or (FisN_13Hu047) or (FisN_20Lh053 and FisN_20Hh020 and FisN_20Lh020 and FisN_20Hh053) or (FisN_2Lh176 and FisN_2Hh176) or (FisN_17Hh058 and FisN_17Lh058) or (FisN_25Lh212 and FisN_25Hh212).
- a glutathione-S-conjugate + H2O → an (L-cysteinylglycine)-S-conjugate + L-glutamate in the cytosol. gamma-glutamyltranspeptidase / glutathione hydrolase, encoded by (FisN_21Lh171 and FisN_16Hh143 and FisN_16Lh143 and FisN_21Hh171) or (FisN_16Hh143 and FisN_16Lh143).
- a glutathione-S-conjugate [cytosol] + ATP [cytosol] + H2O [cytosol] → a glutathione-S-conjugate [extracellular] + ADP [cytosol] + phosphate [cytosol] + H+ [cytosol]. TRANS-RXN-358, encoded by (FisN_1Lh266 and FisN_1Hh266) or (FisN_11Lh082 and FisN_11Hh082).
- 2-aminoprop-2-enoate → 2-iminopropanoate in the cytosol. RXN-15124, no gene assigned.
- 2-iminopropanoate + H2O → pyruvate + ammonium in the cytosol. RXN-15127, no gene assigned.

Subsystem: glutathione-mediated detoxification I